L-isoleucine biosynthesis in Neisseria dentiae

Class: Amino-acid biosynthesis. Proteins placed by automatic annotation (unreviewed entries).

Sub-pathway: 2-oxobutanoate from L-threonine
Step 1 of 1: threonine ammonia-lyase (EC 4.3.1.19). Genes: ilvA (BWD09_09615, A0A1X3D588)
  L-threonine = 2-oxobutanoate + NH4(+) [RHEA:22108]

Sub-pathway: L-isoleucine from 2-oxobutanoate
Step 1 of 4: acetolactate synthase (EC 2.2.1.6). Genes: BWD09_01690 (A0A1X3DEY5), BWD09_01685 (A0A1X3DF10)
  2 pyruvate + H(+) = (2S)-2-acetolactate + CO2 [RHEA:25249]
Step 2 of 4: ketol-acid reductoisomerase (NADP(+)) (EC 1.1.1.86); ketol-acid reductoisomerase [NAD(P)(+)] (EC 1.1.1.383). Genes: ilvC (BWD09_01675, A0A1X3DFA6)
  (2R)-2,3-dihydroxy-3-methylbutanoate + NADP(+) = (2S)-2-acetolactate + NADPH + H(+) [RHEA:22068]
  (2R,3R)-2,3-dihydroxy-3-methylpentanoate + NADP(+) = (S)-2-ethyl-2-hydroxy-3-oxobutanoate + NADPH + H(+) [RHEA:13493]
Step 3 of 4: dihydroxy-acid dehydratase (EC 4.2.1.9). Genes: ilvD (BWD09_06390, A0A1X3DAC4)
  (2R)-2,3-dihydroxy-3-methylbutanoate = 3-methyl-2-oxobutanoate + H2O [RHEA:24809]
  (2R,3R)-2,3-dihydroxy-3-methylpentanoate = (S)-3-methyl-2-oxopentanoate + H2O [RHEA:27694]
Step 4 of 4: branched-chain-amino-acid transaminase (EC 2.6.1.42). Genes: BWD09_00540 (A0A1X3DFS6)
  L-valine + 2-oxoglutarate = 3-methyl-2-oxobutanoate + L-glutamate [RHEA:24813]
  L-leucine + 2-oxoglutarate = 4-methyl-2-oxopentanoate + L-glutamate [RHEA:18321]
  L-isoleucine + 2-oxoglutarate = (S)-3-methyl-2-oxopentanoate + L-glutamate [RHEA:24801]
